EMBL GEMs Thermus caliditerrae YIM 77777: Aromatic Compounds Degradation, B Ketoadipate pathway
Organism: Thermus caliditerrae YIM 77777
6 reactions and 3 genes.
The model file names no subsystems; reactions are grouped by the subsystem or pathway that their identifiers have in BiGG, VMH, KEGG or MetaCyc, so a group may be only a fragment of its pathway.

1. Dehydroshikimate dehydratase (DHSKDH), EC 4.2.1.118
   3-Dehydroshikimate => H2O + 3,4-Dihydroxybenzoate  (cytosol)

2. Protocatechuate 3 4 dioxygenase (PCADYOX), EC 1.13.11.3
   O2 + 3,4-Dihydroxybenzoate => 2 H+ + Cis,cis-Butadiene-1,2,4-tricarboxylate  (cytosol)

3. MUCCY kt (MUCCY_kt), EC 5.5.1.2
   H+ + Cis,cis-Butadiene-1,2,4-tricarboxylate => 4-Carboxymuconolactone  (cytosol)

4. 4CMLCL kt (4CMLCL_kt), EC 4.1.1.44
   H+ + 4-Carboxymuconolactone => CO2 + 5-Oxo-4,5-dihydrofuran-2-acetate  (cytosol)
   Genes: WP_038041348.1

5. 3-oxoadipate enol-lactone hydrolase (OXOAEL), EC 3.1.1.24
   H2O + 5-Oxo-4,5-dihydrofuran-2-acetate => H+ + 3-Oxoadipate  (cytosol)
   Genes: WP_038046092.1 or WP_038049157.1

6. 3-oxoadipate CoA-transferase (3OADPCOAT), EC 2.8.3.6
   Succinyl-CoA + 3-Oxoadipate => 3-Oxoadipyl-CoA + Succinate  (cytosol)

Genes: WP_038041348.1, WP_038046092.1, WP_038049157.1